Organism: Streptococcus pluranimalium. Proteins placed by automatic annotation (unreviewed entries).

Sub-pathway: L-asparagine from L-aspartate (ammonia route)
Step 1 of 1: aspartate--ammonia ligase (EC 6.3.1.1). Genes: asnA (C0J00_07630, A0A2L0D5A8)
  L-aspartate + NH4(+) + ATP = L-asparagine + AMP + diphosphate + H(+) [RHEA:11372]

Pathway: L-asparagine biosynthesis (amino-acid biosynthesis) in Streptococcus pluranimalium.
